Organism: Aquibium oceanicum. Proteins placed by automatic annotation (unreviewed entries).

Sub-pathway: L-homocysteine from O-succinyl-L-homoserine
Step 1 of 1. Genes: metZ (BSQ44_20195, A0A1L3SZD9)
  O-succinyl-L-homoserine + hydrogen sulfide = L-homocysteine + succinate [RHEA:27826]

Sub-pathway: L-homoserine from L-aspartate
Step 1 of 3: aspartate kinase (EC 2.7.2.4). Genes: BSQ44_22910 (A0A1L3SX73)
  L-aspartate + ATP = 4-phospho-L-aspartate + ADP [RHEA:23776]
Step 2 of 3: aspartate-semialdehyde dehydrogenase (EC 1.2.1.11). Genes: asd (BSQ44_00465, A0A1L3SKW4)
  L-aspartate 4-semialdehyde + phosphate + NADP(+) = 4-phospho-L-aspartate + NADPH + H(+) [RHEA:24284]

Sub-pathway: L-methionine from L-homocysteine (MetH route)
Step 1 of 1: methionine synthase (EC 2.1.1.13). Genes: BSQ44_21150 (A0A1L3SW99)
  (6S)-5-methyl-5,6,7,8-tetrahydrofolate + L-homocysteine = (6S)-5,6,7,8-tetrahydrofolate + L-methionine [RHEA:11172]

Sub-pathway: O-acetyl-L-homoserine from L-homoserine
Step 1 of 1: homoserine O-acetyltransferase (EC 2.3.1.31). Genes: metXA (BSQ44_23195, A0A1L3SX78)
  L-homoserine + acetyl-CoA = O-acetyl-L-homoserine + CoA [RHEA:13701]

Not placed at a step:
Other members. Genes: BSQ44_14590 (A0A1L3SSR2)

Pathway: L-methionine biosynthesis via de novo pathway (amino-acid biosynthesis) in Aquibium oceanicum.
